Protoheme biosynthesis in Mucilaginibacter xinganensis

Class: Porphyrin-containing compound metabolism. Proteins placed by automatic annotation (unreviewed entries).

Sub-pathway: protoheme from protoporphyrin-IX
Step 1 of 1: protoporphyrin ferrochelatase (EC 4.98.1.1); coproporphyrin ferrochelatase (EC 4.99.1.9). Genes: hemH (MuYL_0239, A0A223NQG1)
  heme b + 2 H(+) = protoporphyrin IX + Fe(2+) [RHEA:22584]
  Fe-coproporphyrin III + 2 H(+) = coproporphyrin III + Fe(2+) [RHEA:49572]
